Hexose metabolism in Ciona intestinalis

Class: Carbohydrate metabolism. Proteins placed by automatic annotation (unreviewed entries).

Member: aldose 1-epimerase (EC 5.1.3.3). Genes: LOC100180579 (H2XYE0)
  alpha-D-glucose = beta-D-glucose [RHEA:10264]
  alpha-D-galactose = beta-D-galactose [RHEA:28675]
Member: hexokinase (EC 2.7.1.1); glucokinase (EC 2.7.1.2). Genes: ENSCING00000009548.3 (F6U8I9), ENSCING00000006724.3 (F6YLI3)
  D-glucose + ATP = D-glucose 6-phosphate + ADP + H(+) [RHEA:17825]
  a D-hexose + ATP = a D-hexose 6-phosphate + ADP + H(+) [RHEA:22740]
  D-fructose + ATP = D-fructose 6-phosphate + ADP + H(+) [RHEA:16125]
Member: hexokinase (EC 2.7.1.1); glucokinase (EC 2.7.1.2). Genes: ENSCING00000018731.1 (H2XUD0)
  D-glucose + ATP = D-glucose 6-phosphate + ADP + H(+) [RHEA:17825]
  a D-hexose + ATP = a D-hexose 6-phosphate + ADP + H(+) [RHEA:22740]
  D-fructose + ATP = D-fructose 6-phosphate + ADP + H(+) [RHEA:16125]
  D-mannose + ATP = D-mannose 6-phosphate + ADP + H(+) [RHEA:11028]
